Homoserine biosynthesis

Organism: Cynara cardunculus var. scolymus
Source: Plant Reactome R-CCD-1119295; GO: L-homoserine biosynthetic process (GO:0009090)

Inferred computationally, by protein orthology, from the curated rice pathway; names of forms and residue numbers follow that pathway's proteins.

Part of: Amino acid biosynthesis

Steps in order:

1. aspartate kinase
Inputs: L-Asp + ATP
Outputs: L-aspartyl-4-phosphate + ADP
Compartment: cytosol
Catalysed by: aspartate kinase, aspartate kinase activity (EC 2.7.2.4)
Where:
  L-Asp = L-aspartate(1-)
  L-aspartyl-4-phosphate = 4-phospho-L-aspartic acid
  aspartate kinase = any of Homologues of aspartokinase (LOC_OS03G63330.1), Homologues of bifunctional aspartokinase/homoserine dehydrogenase (LOC_OS08G25390.1)
  Homologues of aspartokinase (LOC_OS03G63330.1) = any of Ccrd_012359, Ccrd_025637, Ccrd_025631
  Homologues of bifunctional aspartokinase/homoserine dehydrogenase (LOC_OS08G25390.1) = any of Ccrd_015084, Ccrd_003893
Leads to: step 2
Leads on, in another pathway, to: aspartate-semialdehyde dehydrogenase plastidic (in Lysine biosynthesis VI)

2. aspartate-semialdehyde dehydrogenase
Inputs: L-aspartyl-4-phosphate + NADPH + H+
Outputs: L-aspartate-semialdehyde + NADP+ + Pi
Compartment: cytosol
Catalysed by: aspartate-semialdehyde dehydrogenase, aspartate-semialdehyde dehydrogenase (NADP+) activity (EC 1.2.1.11)
Where:
  L-aspartate-semialdehyde = L-aspartic 4-semialdehyde
  aspartate-semialdehyde dehydrogenase = any of Ccrd_019758, Ccrd_018739
Leads to: step 3
Leads on, in another pathway, to: dihydrodipicolinate synthase (in Lysine biosynthesis I)

3. homoserine dehydrogenase
Inputs: L-aspartate-semialdehyde + H+ + NAD(P)H
Outputs: homoserine + NAD(P)+
Compartment: cytosol
Catalysed by: homoserine dehydrogenase, homoserine dehydrogenase activity (EC 1.1.1.3)
Where:
  NAD(P)H = any of NADH, NADPH
  homoserine = L-homoserine
  NAD(P)+ = any of NAD+, NADP+
  homoserine dehydrogenase = any of Ccrd_006143, Homologues of bifunctional aspartokinase/homoserine dehydrogenase (LOC_OS08G25390.1)
Leads on, in another pathway, to: homoserine kinase (in Methionine biosynthesis II)

Genes (8): Ccrd_003893, Ccrd_006143, Ccrd_012359, Ccrd_015084, Ccrd_018739, Ccrd_019758, Ccrd_025631, Ccrd_025637